One subsystem of AGORA2 Parabacteroides johnsonii CL02T12C29, a genome-scale metabolic model of Parabacteroides johnsonii CL02T12C29, version 2.01: 4 reactions and 5 genes.
Reactions are grouped by the subsystem they have in other AGORA2 strains.

reaction | equation | compartment | EC | gene rule | PMID
4-Carboxy-2-hydroxymuconate semialdehyde Hydrolase | 4-Carboxy-2-hydroxymuconate semialdehyde + Water <=> 4-Carboxy-2-oxo-4-pentenoate + Formate + proton | cytoplasm | - | HMPREF1077_RS15200 | -
4-carboxymuconolactone decarboxylase | 2-Carboxy-2,5-dihydro-5-oxofuran-2-acetate + proton => 5-Oxo-4,5-dihydrofuran-2-acetate + Carbon dioxide | cytoplasm | 4.1.1.44 | HMPREF1077_RS15055 or HMPREF1077_RS15090 or WP_008158575.1 | -
4-hydroxy-3-polyprenylbenzoate carboxy-lyase | 2-Polyprenylphenol + Carbon dioxide <=> 4-Hydroxy-3-polyprenylbenzoate + proton | cytoplasm | - | WP_008157496.1 | -
4-Oxalocrotonate decarboxylase | Water + proton + 4-Oxalocrotonate <=> 4-Hydroxy-2-oxopentanoate + Carbon dioxide | cytoplasm | - | WP_008157496.1 | -

Subsystem: Benzoate degradation